Menaquinone biosynthesis in Candidatus Saccharibacteria bacterium oral taxon 955 PM004

Genome GCA_005697055.1 (Other_Bacteria); 1 of 12 orthologous groups present.

- MenH, 2-succinyl-6-hydroxy-2,4-cyclohexadiene-1-carboxylate synthase (COG0596; EC 4.2.99.20): FBF33_01550 (QCT39762.1, 278 aa), FBF33_02000 (QCT39843.1, 273 aa), FBF33_02865 (QCT40000.1, 392 aa), FBF33_02885 (QCT40002.1, 326 aa)
Not found in this genome: MenF (COG1169), MenD (COG1165), MenC (COG1441), MenE/FadK (COG0318), MenB (COG0447), FadM (COG0824), MenA (COG1575), MqnA (COG1427), Add (COG1816), MtnN (COG0775), MqnD (COG2107)
